Organism: Marisediminitalea alba. Proteins placed by automatic annotation (unreviewed entries).

Sub-pathway: 2-oxobutanoate from L-threonine
Step 1 of 1: threonine ammonia-lyase (EC 4.3.1.19). Genes: ilvA (C6Y40_13295, A0A2S9V9T5)
  L-threonine = 2-oxobutanoate + NH4(+) [RHEA:22108]

Sub-pathway: L-isoleucine from 2-oxobutanoate
Step 1 of 4: acetolactate synthase (EC 2.2.1.6). Genes: C6Y40_20070 (A0A2S9V5R0), C6Y40_20065 (A0A2S9V5S4)
  2 pyruvate + H(+) = (2S)-2-acetolactate + CO2 [RHEA:25249]
Step 2 of 4: ketol-acid reductoisomerase (NADP(+)) (EC 1.1.1.86); ketol-acid reductoisomerase [NAD(P)(+)] (EC 1.1.1.383). Genes: ilvC (C6Y40_13270, A0A2S9V9C8)
  (2R)-2,3-dihydroxy-3-methylbutanoate + NADP(+) = (2S)-2-acetolactate + NADPH + H(+) [RHEA:22068]
  (2R,3R)-2,3-dihydroxy-3-methylpentanoate + NADP(+) = (S)-2-ethyl-2-hydroxy-3-oxobutanoate + NADPH + H(+) [RHEA:13493]
Step 3 of 4: dihydroxy-acid dehydratase (EC 4.2.1.9). Genes: ilvD (C6Y40_13290, A0A2S9V9G9)
  (2R,3R)-2,3-dihydroxy-3-methylpentanoate = (S)-3-methyl-2-oxopentanoate + H2O [RHEA:27694]
  (2R)-2,3-dihydroxy-3-methylbutanoate = 3-methyl-2-oxobutanoate + H2O [RHEA:24809]
Step 4 of 4: branched-chain-amino-acid transaminase (EC 2.6.1.42). Genes: ilvE (C6Y40_13285, A0A2S9V9G5)
  L-leucine + 2-oxoglutarate = 4-methyl-2-oxopentanoate + L-glutamate [RHEA:18321]
  L-valine + 2-oxoglutarate = 3-methyl-2-oxobutanoate + L-glutamate [RHEA:24813]
  L-isoleucine + 2-oxoglutarate = (S)-3-methyl-2-oxopentanoate + L-glutamate [RHEA:24801]

Pathway: L-isoleucine biosynthesis (amino-acid biosynthesis) in Marisediminitalea alba.
